Nitrogen metabolism in Amphibacillus xylanus NBRC 15112
Subsystem of EMBL GEMs Amphibacillus xylanus NBRC 15112, a genome-scale metabolic model of Amphibacillus xylanus NBRC 15112. It holds 3 reactions and 1 gene.
The model file names no subsystems; reactions are grouped by the subsystem or pathway that their identifiers have in BiGG, VMH, KEGG or MetaCyc, so a group may be only a fragment of its pathway.

- ATP + CO2 + Ammonium <=> ADP + Carbamoyl phosphate + 2 H+ in the cytosol. Carbamate kinase (EC 2.7.2.2), encoded by WP_015009095.1.
- 3 Ubiquinol-8 [cytosol] + 2 H+ [periplasm] + Nitrite [periplasm] => 3 Ubiquinone-8 [cytosol] + 2 H2O [periplasm] + Ammonium [periplasm]. Nitrite Reductase (Ubiquinole-8, periplasm), no gene assigned.
- 3 Menaquinol 8 [cytosol] + 2 H+ [periplasm] + Nitrite [periplasm] => 3 Menaquinone 8 [cytosol] + 2 H2O [periplasm] + Ammonium [periplasm]. Nitrite Reductase (Menaquinole-8, periplasm), no gene assigned.